A KEGG organism pathway
Organism: Clostridium pasteurianum DSM 525 = ATCC 6013 (Prokaryotes > Bacteria > Clostridia > Clostridium)
Genes are placed on KEGG's reference pathway by orthology. The organism may not use every step.

[Reactions]
- Propanoyl-CoA <=> Propenoyl-CoA. Electron-transferring flavoprotein + Propanoyl-CoA <=> Reduced electron-transferring flavoprotein + Propenoyl-CoA (R04432, EC 1.3.8.1). Catalysed by butyryl-CoA dehydrogenase: bcd2 (CPAST_c11000), bcd3 (CPAST_c28620).
- Propanoyl phosphate <=> Propanoyl-CoA. Propanoyl-CoA + Orthophosphate <=> Propanoyl phosphate + CoA (R00921, EC 2.3.1.8). Catalysed by phosphate acetyltransferase: pta (CPAST_c20830).
- 2-Oxobutanoate <=> Propanoyl-CoA. 2-Oxobutanoate + CoA <=> Propanoyl-CoA + Formate (R06987, EC 2.3.1.54). Catalysed by formate C-acetyltransferase: pfl (CPAST_c00930).
- Enzyme N6-(dihydrolipoyl)lysine => Enzyme N6-(lipoyl)lysine. Enzyme N6-(dihydrolipoyl)lysine + NAD+ <=> Enzyme N6-(lipoyl)lysine + NADH + H+ (R07618, EC 1.8.1.4). Catalysed by dihydrolipoyl dehydrogenase: lpd (CPAST_c19680).
- Propanoate <=> Propanoyl-CoA. Acetyl-CoA + Propanoate <=> Acetate + Propanoyl-CoA (R00928, EC 2.8.3.1). Catalysed by propionate CoA-transferase: ydiF (CPAST_c10990), CPAST_c39970.
- Propanoate <=> Propanoyl phosphate. ATP + Propanoate <=> ADP + Propanoyl phosphate (R01353, EC 2.7.2.1). Catalysed by acetate kinase: ackA (CPAST_c20820).
- beta-Alanine <=> 3-Oxopropanoate. beta-Alanine + 2-Oxoglutarate <=> 3-Oxopropanoate + L-Glutamate (R00908, EC 2.6.1.120, 2.6.1.19). Catalysed by 4-aminobutyrate aminotransferase / (S)-3-amino-2-methylpropionate transaminase / 5-aminovalerate transaminase: gabT1 (CPAST_c11830), puuE (CPAST_c39030); beta-alanine---2-oxoglutarate transaminase: CPAST_c11050.
- Acetyl-CoA => Malonyl-CoA. ATP + Acetyl-CoA + HCO3- <=> ADP + Orthophosphate + Malonyl-CoA (R00742, EC 6.4.1.2). Catalysed by acetyl-CoA carboxylase, biotin carboxylase subunit: accC1 (CPAST_c39560); acetyl-CoA carboxylase carboxyl transferase subunit alpha: accA (CPAST_c39540); acetyl-CoA carboxylase carboxyl transferase subunit beta: accD (CPAST_c39550); acetyl-CoA carboxylase biotin carboxyl carrier protein: CPAST_c39580.
- 2-Hydroxybutanoic acid <=> 2-Oxobutanoate. 2-Hydroxybutanoic acid + NAD+ <=> 2-Oxobutanoate + NADH + H+ (R01000, EC 1.1.1.27). Catalysed by L-lactate dehydrogenase: ldh1 (CPAST_c17540), ldh (CPAST_c27630).
- Glycerone phosphate => Methylglyoxal. Glycerone phosphate <=> Methylglyoxal + Orthophosphate (R01016, EC 4.2.3.3). Catalysed by methylglyoxal synthase: mgsA (CPAST_c14450).
- Hydroxyacetone => Propane-1,2-diol. Propane-1,2-diol + NAD+ <=> Hydroxyacetone + NADH + H+ (R10717, EC 1.1.1.6). Catalysed by glycerol dehydrogenase: dhaD1 (CPAST_c12150), dhaD2 (CPAST_c38340).
- (S)-Lactaldehyde <=> Methylglyoxal. (S)-Lactaldehyde + NADP+ <=> Methylglyoxal + NADPH + H+ (R02260, EC 1.1.1.283). Catalysed by methylglyoxal/glyoxal reductase: CPAST_c10210.
- (S)-Lactaldehyde <=> Methylglyoxal. (S)-Lactaldehyde + NAD+ <=> Methylglyoxal + NADH + H+ (R10715, EC 1.1.1.6). Catalysed by glycerol dehydrogenase: dhaD1, dhaD2.
- Propanal => Propane-1-ol. Propane-1-ol + NAD+ <=> Propanal + NADH + H+ (R02377, EC 1.1.1.202). Catalysed by 1,3-propanediol dehydrogenase: dhaT2 (CPAST_c22740).
- (S)-Lactate <=> Lactoyl-CoA. Lactoyl-CoA + Propanoate <=> (S)-Lactate + Propanoyl-CoA (R01449, EC 2.8.3.1). Catalysed by propionate CoA-transferase: ydiF, CPAST_c39970.

Name of this pathway: Propanoate metabolism - Clostridium pasteurianum DSM 525 = ATCC 6013
KEGG pathway cpae00640
Class: Metabolism > Carbohydrate metabolism
